Organism: Oryza barthii

Inferred computationally, by protein orthology, from the curated rice pathway; names of forms and residue numbers follow that pathway's proteins.

Steps in order:

Reaction 1: Methionine adenosyltransferase
L-Met + ATP + H2O => AdoMet + Pi + PPi
Takes place in: cytosol
Enzyme or catalyst: S-adenosylmethionine synthetases, methionine adenosyltransferase activity (EC 2.5.1.6)
Where:
  L-Met = L-methionine zwitterion
  AdoMet = S-adenosyl-L-methionine zwitterion
  S-adenosylmethionine synthetases = any of OBART05G02470, Homologues of S-adenosylmethionine synthetase (LOC_OS01G18860.1), OBART01G13590
  Homologues of S-adenosylmethionine synthetase (LOC_OS01G18860.1) = any of OBART01G12260
Next: step 2

Reaction 2: 1-aminocyclopropane-1-carboxylate synthase
AdoMet => 5'-methylthioadenosine + 1-aminocyclopropane-1-carboxylate
Takes place in: cytosol
Enzyme or catalyst: aminocyclopropane carboxylate synthetase, 1-aminocyclopropane-1-carboxylate synthase activity (EC 4.4.1.14)
Where:
  5'-methylthioadenosine = 5'-S-methyl-5'-thioadenosine
  1-aminocyclopropane-1-carboxylate = 1-aminocyclopropanecarboxylic acid
  aminocyclopropane carboxylate synthetase = any of OBART04G22590, OBART01G05940, OBART05G06230, OBART05G11560, OBART03G32730
Leads on, in another pathway, to: Methylthioadenosine nucleosidase

Genes (8): OBART01G05940, OBART01G12260, OBART01G13590, OBART03G32730, OBART04G22590, OBART05G02470, OBART05G06230, OBART05G11560

These steps make up the pathway: Ethylene biosynthesis from methionine
Plant Reactome R-OBA-1119334; GO: ethylene biosynthetic process (GO:0009693)

Part of: Ethylene biosynthesis and signaling